Tetrahydrofolate interconversion in Ammoniphilus oxalaticus

Class: One-carbon metabolism. Proteins placed by automatic annotation (unreviewed entries).

Member: glycine hydroxymethyltransferase (EC 2.1.2.1). Genes: glyA (BEP19_12585, A0A419SH01)
  (6R)-5,10-methylene-5,6,7,8-tetrahydrofolate + glycine + H2O = (6S)-5,6,7,8-tetrahydrofolate + L-serine [RHEA:15481]
Member: formate--tetrahydrofolate ligase (EC 6.3.4.3). Genes: fhs (BEP19_08350, A0A419SL48)
  (6S)-5,6,7,8-tetrahydrofolate + formate + ATP = (6R)-10-formyltetrahydrofolate + ADP + phosphate [RHEA:20221]
Member: methenyltetrahydrofolate cyclohydrolase (EC 3.5.4.9); methylenetetrahydrofolate dehydrogenase (NADP(+)) (EC 1.5.1.5). Genes: folD (BEP19_01160, A0A419SMV9)
  (6R)-5,10-methenyltetrahydrofolate + H2O = (6R)-10-formyltetrahydrofolate + H(+) [RHEA:23700]
  (6R)-5,10-methylene-5,6,7,8-tetrahydrofolate + NADP(+) = (6R)-5,10-methenyltetrahydrofolate + NADPH [RHEA:22812]
Other members. Genes: BEP19_12545 (A0A419SGZ1)
